Organism: Polystyrenella longa Pla110, genome GCF_007750395.1 (Planctomycetota); 2 of 2 orthologous groups of one pathway present.

- AdhE, Succinate-semialdehyde dehydrogenase (COG1012; EC 1.2.1.16): Pla110_RS02790 (WP_144992950.1, 476 aa), Pla110_RS05275 (WP_144993951.1, 499 aa), Pla110_RS07180 (WP_144994656.1, 1019 aa), Pla110_RS07225 (WP_144994670.1, 460 aa), Pla110_RS12700 (WP_144996124.1, 492 aa), Pla110_RS13795 (WP_144996330.1, 452 aa), Pla110_RS13945 (WP_144996356.1, 478 aa), Pla110_RS17925 (WP_144997737.1, 528 aa)
  (1) succinate semialdehyde + NADP(+) + H2O = succinate + NADPH + 2 H(+). (2) succinate semialdehyde + NAD(+) + H2O = succinate + NADH + 2 H(+)
- PutA, Proline dehydrogenase (COG0506; EC 1.5.5.2): Pla110_RS07180 (WP_144994656.1, 1019 aa)
  L-proline + a quinone = (S)-1-pyrroline-5-carboxylate + a quinol + H(+)

Pathway or system: Proline degradation.
